Gluconeogenesis in Metamycoplasma auris

Class: Carbohydrate biosynthesis. Proteins placed by automatic annotation (unreviewed entries).

Member: triose-phosphate isomerase (EC 5.3.1.1). Genes: BCF89_11013 (A0A2W7FWK6)
  D-glyceraldehyde 3-phosphate = dihydroxyacetone phosphate [RHEA:18585]
